AMP biosynthesis via salvage pathway in Helicobacter ailurogastricus

Class: Purine metabolism. Proteins placed by automatic annotation (unreviewed entries).

Sub-pathway: AMP from ADP
Step 1 of 1: adenylate kinase (EC 2.7.4.3). Genes: adk (HAL011_10760, A0A0K2X7R8)
  AMP + ATP = 2 ADP [RHEA:12973]

Sub-pathway: AMP from adenine
Step 1 of 1: adenine phosphoribosyltransferase (EC 2.4.2.7). Genes: apt (HAL011_04920, A0A0K2XE54)
  AMP + diphosphate = 5-phospho-alpha-D-ribose 1-diphosphate + adenine [RHEA:16609]
